Organism: Helianthus annuus
Source: MapMan bin assignment (PLAZA 5.0)

Genes assigned to this bin (9):
HanXRQChr08g0230691 HanXRQChr09g0259261 HanXRQChr01g0000751 HanXRQChr07g0204361 HanXRQChr05g0162381 HanXRQChr11g0320221 HanXRQChr08g0216991 HanXRQChr10g0278631 HanXRQChr14g0452681

MapMan bin: Solute transport > carrier-mediated transport > DMT superfamily > NST-TPT group > nucleotide sugar transporter (URGT/UXT)
Identifier: 24.2.1.1.3
Parent bin: Solute transport > carrier-mediated transport > DMT superfamily > NST-TPT group
